Organism: Circaetus pectoralis. Proteins placed by automatic annotation (unreviewed entries).

Sub-pathway: nicotinamide D-ribonucleotide from 5-phospho-alpha-D-ribose 1-diphosphate and nicotinamide
Step 1 of 1: nicotinamide phosphoribosyltransferase (EC 2.4.2.12). Genes: Nampt (CIRPEC_R01721, A0A7L3ZFM5)
  beta-nicotinamide D-ribonucleotide + diphosphate = 5-phospho-alpha-D-ribose 1-diphosphate + nicotinamide + H(+) [RHEA:16149]

Sub-pathway: nicotinate D-ribonucleotide from nicotinate
Step 1 of 1: nicotinate phosphoribosyltransferase (EC 6.3.4.21). Genes: Naprt (CIRPEC_R13944, A0A7L3ZQH6)
  5-phospho-alpha-D-ribose 1-diphosphate + nicotinate + ATP + H2O = nicotinate beta-D-ribonucleotide + ADP + phosphate + diphosphate [RHEA:36163]

Sub-pathway: deamido-NAD(+) from nicotinate D-ribonucleotide
Step 1 of 1: nicotinate-nucleotide adenylyltransferase (EC 2.7.7.18); nicotinamide-nucleotide adenylyltransferase (EC 2.7.7.1). Genes: Nmnat1 (CIRPEC_R13590, A0A7L3ZM53), Nmnat3 (CIRPEC_R13984, A0A7L4A1Y4)
  nicotinate beta-D-ribonucleotide + ATP + H(+) = deamido-NAD(+) + diphosphate [RHEA:22860]
  beta-nicotinamide D-ribonucleotide + ATP + H(+) = diphosphate + NAD(+) [RHEA:21360]

Not placed at a step:
Other members. Genes: Nadsyn1 (CIRPEC_R04925, A0A7L3ZJQ8)

Pathway: NAD(+) biosynthesis (cofactor biosynthesis) in Circaetus pectoralis.
